Pathway: Quorum sensing - Oceanihabitans sp. IOP_32
KEGG pathway oci02024
Organism: Oceanihabitans sp. IOP_32 (Prokaryotes > Bacteria > Bacteroidota > Oceanihabitans)
The steps and any description are KEGG's general ones. This genome's genes are matched to them by orthology.
Only part of this genome's gene assignments is listed here.
Class: Cellular Processes > Cellular community - prokaryotes

Quorum sensing (QS) is a regulatory system that allows bacteria to share information about cell density and adjust gene expression accordingly. All QS bacteria produce and release chemical signal molecules called autoinducers (AIs) that increase in concentration as a function of cell density. The most commonly studied AIs belong to one of the following three categories: acylated homoserine lactones, also referred to as AI-1, used by Gram-negative bacteria; peptide signals, used by Gram-positive bacteria; and AI-2, used by both Gram-negative and Gram-positive bacteria. QS can be divided into at least 4 steps: production of AIs by the bacterial cell; release of AIs, either actively or passively, into the surrounding environment; recognition of AIs by specific receptors; and leading to changes in gene regulation once they exceed a threshold concentration. The processes controlled by QS include virulence, competence, conjugation, antibiotic production, motility, sporulation, and biofilm formation.

Genes
- FEZ18_10375: anthranilate synthase component I family protein [K01657; EC 4.1.3.27]
- FEZ18_10370: aminodeoxychorismate/anthranilate synthase component II [K01658; EC 4.1.3.27]
- FEZ18_02860: long-chain fatty acid--CoA ligase [K01897; EC 6.2.1.3]
- FEZ18_13305: ABC transporter ATP-binding protein [K02031]
- secA (FEZ18_11030): preprotein translocase subunit SecA [K03070; EC 7.4.2.8]
- secE (FEZ18_09500): preprotein translocase subunit SecE [K03073]
- secG (FEZ18_09135): preprotein translocase subunit SecG [K03075]
- secY (FEZ18_03010): preprotein translocase subunit SecY [K03076]
- FEZ18_12865: signal recognition particle protein [K03106; EC 3.6.5.4]
- ftsY (FEZ18_10715): fused signal recognition particle receptor [K03110]
- yajC (FEZ18_12505): preprotein translocase subunit YajC [K03210]
- yidC (FEZ18_10985): YidC/Oxa1 family membrane protein insertase [K03217]
- ribD (FEZ18_14600): bifunctional diaminohydroxyphosphoribosylaminopyrimidine deaminase/5-amino-6-(5-phosphoribosylamino)uracil reductase RibD [K11752; EC 3.5.4.26, 1.1.1.193]
- FEZ18_01460: N-acyl homoserine lactonase family protein [K13075; EC 3.1.1.81]
- FEZ18_04210: TolC family protein [K18139]
